Organism: Candidatus Francisella endociliophora. Proteins placed by automatic annotation (unreviewed entries).

Sub-pathway: UMP from uracil
Step 1 of 1: uracil phosphoribosyltransferase (EC 2.4.2.9). Genes: upp (LO80_08970, A0A097ERA7)
  UMP + diphosphate = 5-phospho-alpha-D-ribose 1-diphosphate + uracil [RHEA:13017]

Sub-pathway: UMP from uridine
Step 1 of 1: uridine/cytidine kinase (EC 2.7.1.48). Genes: LO80_03500 (A0A097ENH8)
  uridine + ATP = UMP + ADP + H(+) [RHEA:16825]
  cytidine + ATP = CMP + ADP + H(+) [RHEA:24674]

Pathway: UMP biosynthesis via salvage pathway (pyrimidine metabolism) in Candidatus Francisella endociliophora.
